One subsystem of EMBL GEMs Stigmatella aurantiaca DW4 3 1, a genome-scale metabolic model of Stigmatella aurantiaca DW4 3 1: 134 reactions and 120 genes.
The model file names no subsystems; reactions are grouped by the subsystem or pathway that their identifiers have in BiGG, VMH, KEGG or MetaCyc, so a group may be only a fragment of its pathway.

1. 4-aminobenzoate synthase, EC 4.1.3.38
   4-amino-4-deoxychorismate → 4-Aminobenzoate + H+ + Pyruvate  (cytosol)
   Genes: WP_013376269.1

2. Dihydropteroate synthase, EC 2.5.1.15
   4-Aminobenzoate + 6-hydroxymethyl-dihydropterin pyrophosphate → Dihydropteroate + Diphosphate  (cytosol)
   Genes: WP_013376411.1

3. Dihydrofolate synthase, EC 6.3.2.17
   ATP + Dihydropteroate + L-Glutamate → ADP + 7,8-Dihydrofolate + H+ + Phosphate  (cytosol)
   Genes: WP_013376411.1 or WP_037583569.1

4. Dihydrofolate reductase, EC 1.5.1.3
   7,8-Dihydrofolate + H+ + NADPH ⇌ NADP+ + 5,6,7,8-Tetrahydrofolate  (cytosol)
   Genes: WP_002614699.1 or WP_013377392.1

5. 1-deoxy-D-xylulose 5-phosphate synthase, EC 2.2.1.7
   Glyceraldehyde 3-phosphate + H+ + Pyruvate → CO2 + 1-deoxy-D-xylulose 5-phosphate  (cytosol)
   Genes: WP_013376790.1

6. 1-deoxy-D-xylulose reductoisomerase, EC 1.1.1.267
   1-deoxy-D-xylulose 5-phosphate + H+ + NADPH → 2-C-methyl-D-erythritol 4-phosphate + NADP+  (cytosol)

7. 2-C-methyl-D-erythritol 4-phosphate cytidylyltransferase, EC 2.7.7.60
   2-C-methyl-D-erythritol 4-phosphate + CTP + H+ → 4-(cytidine 5'-diphospho)-2-C-methyl-D-erythritol + Diphosphate  (cytosol)

8. 4-(cytidine 5'-diphospho)-2-C-methyl-D-erythritol kinase, EC 2.7.1.148
   4-(cytidine 5'-diphospho)-2-C-methyl-D-erythritol + ATP → 2-phospho-4-(cytidine 5'-diphospho)-2-C-methyl-D-erythritol + ADP + H+  (cytosol)

9. 2-C-methyl-D-erythritol 2,4-cyclodiphosphate synthase, EC 4.6.1.12
   2-phospho-4-(cytidine 5'-diphospho)-2-C-methyl-D-erythritol → 2-C-methyl-D-erythritol 2,4-cyclodiphosphate + CMP  (cytosol)

10. 2C-methyl-D-erythritol 2,4 cyclodiphosphate dehydratase
   2-C-methyl-D-erythritol 2,4-cyclodiphosphate + NADH → 1-hydroxy-2-methyl-2-(E)-butenyl 4-diphosphate + H2O + NAD+  (cytosol)
   Genes: WP_002618156.1

11. 1-hydroxy-2-methyl-2-(E)-butenyl 4-diphosphate reductase (dmpp), EC 1.17.1.2
   H+ + 1-hydroxy-2-methyl-2-(E)-butenyl 4-diphosphate + NADH → Dimethylallyl diphosphate + H2O + NAD+  (cytosol)
   Genes: WP_013376187.1

12. Dimethylallyltranstransferase, EC 2.5.1.1
   Dimethylallyl diphosphate + Isopentenyl diphosphate → Geranyl diphosphate + Diphosphate  (cytosol)
   Genes: WP_002614175.1 or WP_002615095.1 or WP_002617211.1

13. Geranyltranstransferase, EC 2.5.1.10
   Geranyl diphosphate + Isopentenyl diphosphate → Farnesyl diphosphate + Diphosphate  (cytosol)
   Genes: WP_002611586.1 or WP_002614175.1 or WP_002615095.1

14. Heme O synthase, EC 2.5.1.-
   Farnesyl diphosphate + H2O + Protoheme → Heme O + Diphosphate  (cytosol)
   Genes: WP_013377087.1

15. Octaprenyl pyrophosphate synthase, EC 2.5.1.90
   Farnesyl diphosphate + 5 Isopentenyl diphosphate → All-trans-Octaprenyl diphosphate + 5 Diphosphate  (cytosol)
   Genes: WP_002614175.1 or WP_013377648.1

16. 1,4-dihydroxy-2-naphthoate octaprenyltransferase
   1,4-Dihydroxy-2-naphthoate + All-trans-Octaprenyl diphosphate → 2-Demethylmenaquinone 8 + CO2 + H+ + Diphosphate  (cytosol)
   Genes: WP_013376026.1

17. S-adenosylmethione:2-demethylmenaquinone methyltransferase
   2-Demethylmenaquinone 8 + S-Adenosyl-L-methionine → S-Adenosyl-L-homocysteine + H+ + Menaquinone 8  (cytosol)
   Genes: WP_002613359.1 or WP_002615094.1

18. 1,4-dihydroxy-2-naphthoate octaprenyltransferase, EC 2.5.1.74
   1,4-Dihydroxy-2-naphthoate + H+ + All-trans-Octaprenyl diphosphate → 2-Demethylmenaquinol 8 + CO2 + Diphosphate  (cytosol)
   Genes: WP_013376026.1

19. S-adenosylmethione:2-demthylmenaquinole methyltransferase (menaquinone 8), EC 2.1.1.163
   2-Demethylmenaquinol 8 + S-Adenosyl-L-methionine → S-Adenosyl-L-homocysteine + H+ + Menaquinol 8  (cytosol)
   Genes: WP_002613359.1 or WP_013376196.1 or WP_013376355.1

20. Undecaprenyl diphosphate synthase, EC 2.5.1, 2.5.1.31, 2.5.1.
   Farnesyl diphosphate + 8 Isopentenyl diphosphate → 8 Diphosphate + Undecaprenyl diphosphate  (cytosol)
   Genes: WP_002613483.1

21. 1-hydroxy-2-methyl-2-(E)-butenyl 4-diphosphate reductase (ipdp), EC 1.17.1.2
   H+ + 1-hydroxy-2-methyl-2-(E)-butenyl 4-diphosphate + NADH → H2O + Isopentenyl diphosphate + NAD+  (cytosol)
   Genes: WP_013376187.1

22. Pyridoxine 5'-phosphate synthase
   1-deoxy-D-xylulose 5-phosphate + NAD+ + O-Phospho-4-hydroxy-L-threonine → CO2 + H+ + 2 H2O + NADH + Pyridoxine 5'-phosphate + Phosphate  (cytosol)
   Genes: WP_002614188.1 and WP_002618688.1

23. Pyridoxine 5'-phosphate oxidase, EC 1.4.3.5
   O2 + Pyridoxine 5'-phosphate → Hydrogen peroxide + Pyridoxal 5'-phosphate  (cytosol)
   Genes: WP_002619309.1

24. D-alanine transaminase
   D-Alanine + Pyridoxal 5'-phosphate → Pyridoxamine 5'-phosphate + Pyruvate  (cytosol)
   Genes: WP_002611929.1

25. Hypothetical enyme, EC 3.1.3.74
   H2O + Pyridoxamine 5'-phosphate → Phosphate + Pyridoxamine  (cytosol)

26. Pyridoxamine kinase, EC 2.7.1.35
   ATP + Pyridoxamine → ADP + H+ + Pyridoxamine 5'-phosphate  (cytosol)
   Genes: WP_002610196.1

27. Pyridoxamine 5'-phosphate oxidase, EC 1.4.3.5
   H2O + O2 + Pyridoxamine 5'-phosphate → Hydrogen peroxide + Ammonium + Pyridoxal 5'-phosphate  (cytosol)
   Genes: WP_002619309.1

28. Alanine transaminase
   L-Alanine + Pyridoxal 5'-phosphate → Pyridoxamine 5'-phosphate + Pyruvate  (cytosol)
   Genes: WP_002611929.1

29. Pyridoxal 5-phosphate phosphatase, EC 3.1.3.74
   H2O + Pyridoxal 5'-phosphate → Phosphate + Pyridoxal  (cytosol)
   Genes: WP_002610196.1

30. Pyridoxal kinase, EC 2.7.1.35
   ATP + Pyridoxal → ADP + H+ + Pyridoxal 5'-phosphate  (cytosol)
   Genes: WP_002610196.1

31. Pyridoxine 5-phosphate phosphatase, EC 3.1.3.74
   H2O + Pyridoxine 5'-phosphate → Phosphate + Pyridoxine  (cytosol)
   Genes: WP_002610196.1

32. Pyridoxine kinase, EC 2.7.1.35
   ATP + Pyridoxine → ADP + H+ + Pyridoxine 5'-phosphate  (cytosol)
   Genes: WP_002610196.1

33. Thiazole phosphate synthesis
   ATP + L-Cysteine + 1-deoxy-D-xylulose 5-phosphate + L-Tyrosine → 4-Methyl-5-(2-phosphoethyl)-thiazole + L-Alanine + AMP + CO2 + H+ + H2O + Diphosphate + 4-Hydroxy-benzyl alcohol  (cytosol)
   Genes: WP_013377581.1

34. Thiamine-phosphate diphosphorylase, EC 2.5.1.3
   2-Methyl-4-amino-5-hydroxymethylpyrimidine diphosphate + 4-Methyl-5-(2-phosphoethyl)-thiazole + H+ → Diphosphate + Thiamin monophosphate  (cytosol)
   Genes: WP_002619337.1 or WP_049805138.1

35. Thiamine-phosphate kinase, EC 2.7.4.16
   ATP + Thiamin monophosphate → ADP + Thiamine diphosphate  (cytosol)
   Genes: WP_002611243.1

36. 4-amino-2-methyl-5-phosphomethylpyrimidine synthetase
   5-amino-1-(5-phospho-D-ribosyl)imidazole + H2O → 4-Amino-2-methyl-5-phosphomethylpyrimidine + 2 Formate + 4 H+  (cytosol)
   Genes: WP_002612974.1

37. Phosphomethylpyrimidine kinase, EC 2.7.4.7
   4-Amino-2-methyl-5-phosphomethylpyrimidine + ATP → 2-Methyl-4-amino-5-hydroxymethylpyrimidine diphosphate + ADP  (cytosol)
   Genes: WP_002619337.1 or WP_037584112.1

38. 4-amino-2-methyl-5-phosphomethylpyrimidine synthetase
   5-amino-1-(5-phospho-D-ribosyl)imidazole + H2O + NAD+ → 4-Amino-2-methyl-5-phosphomethylpyrimidine + 2 Formate + 3 H+ + NADH  (cytosol)
   Genes: WP_002612974.1

39. Aspartate 1-decarboxylase, EC 4.1.1.15
   L-Aspartate + H+ → Beta-Alanine + CO2  (cytosol)
   Genes: WP_013374497.1

40. Pantothenate synthase, EC 6.3.2.1
   Beta-Alanine + ATP + (R)-Pantoate → AMP + H+ + (R)-Pantothenate + Diphosphate  (cytosol)
   Genes: WP_013377182.1

41. Pantothenate kinase, EC 2.7.1.33
   ATP + (R)-Pantothenate → D-4'-Phosphopantothenate + ADP + H+  (cytosol)
   Genes: WP_002611362.1 or WP_002611449.1 or WP_002611455.1

42. Phosphopantothenate-cysteine ligase, EC 6.3.2.5
   D-4'-Phosphopantothenate + CTP + L-Cysteine → N-((R)-4-Phosphopantothenoyl)-L-cysteine + CMP + H+ + Diphosphate  (cytosol)
   Genes: WP_013376419.1

43. Phosphopantothenoylcysteine decarboxylase, EC 4.1.1.36
   N-((R)-4-Phosphopantothenoyl)-L-cysteine + H+ → CO2 + Pantetheine 4'-phosphate  (cytosol)
   Genes: WP_013376419.1

44. Pantetheine-phosphate adenylyltransferase, EC 2.7.7.3
   ATP + H+ + Pantetheine 4'-phosphate → Dephospho-CoA + Diphosphate  (cytosol)
   Genes: WP_002613907.1

45. Dephospho-CoA kinase, EC 2.7.1.24
   ATP + Dephospho-CoA → ADP + CoA + H+  (cytosol)
   Genes: WP_037583912.1

46. L-aspartate oxidase, EC 1.5.99
   L-Aspartate + Fumarate → H+ + Iminoaspartate + Succinate  (cytosol)

47. Quinolinate synthase, EC 2.5.1.72
   Dihydroxyacetone phosphate + Iminoaspartate → 2 H2O + Phosphate + Quinolinate  (cytosol)
   Genes: WP_013375686.1

48. Nicotinate-nucleotide diphosphorylase (carboxylating), EC 2.4.2.19
   2 H+ + 5-Phospho-alpha-D-ribose 1-diphosphate + Quinolinate → CO2 + Nicotinate D-ribonucleotide + Diphosphate  (cytosol)
   Genes: WP_075298510.1

49. Biotin synthase (ala-L producing)
   L-Cysteine + Dethiobiotin → L-Alanine + Biotin + 2 H+  (cytosol)
   Genes: WP_002613864.1

50. Biotin synthase, EC 2.8.1.6
   Dethiobiotin + 2 Sulfur ⇌ Biotin + Hydrogen sulfide  (cytosol)

51. Biotin synthase, EC 2.8.1.6
   S-Adenosyl-L-methionine + Dethiobiotin + Sulfur → Biotin + 5'-Deoxyadenosine + H+ + L-Methionine  (cytosol)
   Genes: WP_002613864.1

52. 5'-deoxyadenosine nuclosidase
   5'-Deoxyadenosine + H2O → 5'-deoxyribose + Adenine  (cytosol)

53. Cyclic pyranopterin monophosphate synthase, EC 4.1.99.18
   GTP + H2O → Cyclic pyranopterin monophosphate + Diphosphate  (cytosol)
   Genes: (WP_002613262.1 and WP_013375426.1) or (WP_013375426.1 and WP_013376390.1)

54. Molybdopterin synthase
   Cyclic pyranopterin monophosphate + Cu2+ + 2 MoaD Protein with thiocarboxylate → 5 H+ + 2 MoaD Protein with carboxylate + Molybdopterin  (cytosol)

55. Molybdopterin synthase sulfurylase
   ATP + H+ + MoaD Protein with carboxylate → MoaD Protein with bound AMP + Diphosphate  (cytosol)

56. MoaD sulfuration (nadh, assumed)
   IscS with bound sulfur + MoaD Protein with bound AMP + NADH → AMP + IscS sulfur acceptor protein + MoaD Protein with thiocarboxylate + NAD+  (cytosol)

57. ISC Cysteine desulfuration
   L-Cysteine + IscS sulfur acceptor protein → L-Alanine + IscS with bound sulfur  (cytosol)
   Genes: WP_013376636.1 or WP_013376984.1

58. ISC [2Fe-2S] regeneration
   [2Fe-1S] desulfurated iron-sulfur cluster + IscS with bound sulfur + IscU scaffold protein → 4 H+ + IscS sulfur acceptor protein + IscU with bound [2Fe-2S] cluster  (cytosol)
   Genes: WP_002616919.1 and WP_013376984.1

59. ISC [2Fe-2S] Synthesis II
   FADH2 + 2 Fe2+ + 2 IscS with bound sulfur + IscU with bound [2Fe-2S] cluster → FAD + 6 H+ + 2 IscS sulfur acceptor protein + IscU with two bound [2Fe-2S] clusters  (cytosol)

60. ISC [4Fe-4S] Reduction
   FADH2 + 2 H+ + IscU with two bound [2Fe-2S] clusters → FAD + IscU with bound [4Fe-4S] cluster  (cytosol)
   Genes: WP_002616919.1

61. ISC [4Fe-4S] Transfer
   4 H+ + IscU with bound [4Fe-4S] cluster → [4Fe-4S] iron-sulfur cluster + IscU scaffold protein  (cytosol)
   Genes: WP_002616913.1 and WP_002616919.1

62. Lipoate synthase
   [4Fe-4S] iron-sulfur cluster + 2 S-Adenosyl-L-methionine + H+ + NAD+ + Octanoate (protein bound) → [2Fe-2S] iron-sulfur cluster + 2 5'-Deoxyadenosine + 2 Fe2+ + Lipoate (protein bound) + 2 L-Methionine + NADH  (cytosol)
   Genes: WP_013376384.1

63. Biotin synthase
   [2Fe-2S] iron-sulfur cluster + S-Adenosyl-L-methionine + Dethiobiotin → [2Fe-1S] desulfurated iron-sulfur cluster + Biotin + 5'-Deoxyadenosine + H+ + L-Methionine  (cytosol)
   Genes: WP_002613864.1

64. Ferrochelatase, EC 4.99.1.1
   Fe2+ + Protoporphyrin → 2 H+ + Protoheme  (cytosol)
   Genes: WP_013375155.1

65. Sirohydrochlorin ferrochelatase, EC 4.99.1.4
   Fe2+ + Sirohydrochlorin → 3 H+ + Siroheme  (cytosol)
   Genes: WP_002618222.1 or WP_013375501.1

66. ISC [2Fe-2S] Transfer
   4 H+ + IscU with bound [2Fe-2S] cluster → [2Fe-2S] iron-sulfur cluster + IscU scaffold protein  (cytosol)
   Genes: WP_002616913.1 and WP_002616919.1

67. Molybdopterin adenylyltransferase, EC 2.7.7.75
   ATP + H+ + Molybdopterin → Adenylated molybdopterin + Diphosphate  (cytosol)
   Genes: WP_002619562.1

68. Bis-molybdenum cofactor synthase
   Molybdenum cofactor + Adenylated molybdopterin → AMP + Bis-molybdenum cofactor + Cu2+  (cytosol)
   Genes: WP_002612310.1 or WP_002612937.1

69. Bis-molybdopterin guanine dinucleotide synthase (single GDP)
   Bis-molybdenum cofactor + GTP + H+ → Bis-molybdopterin mono-guanine dinucleotide + Diphosphate  (cytosol)
   Genes: WP_002612329.1 or WP_002612338.1

70. Bis-molybdopterin guanine dinucleotide synthase
   Bis-molybdopterin mono-guanine dinucleotide + GTP + H+ → Bis-molybdopterin guanine dinucleotide + Diphosphate  (cytosol)
   Genes: WP_002612329.1 or WP_002612338.1

71. Molybdenum cofactor synthase
   2 H+ + Molybdate + Adenylated molybdopterin → AMP + Cu2+ + H2O + Molybdenum cofactor  (cytosol)
   Genes: WP_002612310.1 or WP_002612937.1

72. 3,4-Dihydroxy-2-butanone-4-phosphate synthase, EC 4.1.99.12
   D-Ribulose 5-phosphate → 3,4-dihydroxy-2-butanone 4-phosphate + Formate + H+  (cytosol)
   Genes: WP_002612978.1 or WP_013376881.1

73. Riboflavin synthase, EC 2.5.1.78
   4-(1-D-Ribitylamino)-5-aminouracil + 3,4-dihydroxy-2-butanone 4-phosphate → 6,7-Dimethyl-8-(1-D-ribityl)lumazine + 2 H2O + Phosphate  (cytosol)
   Genes: WP_002616950.1

74. Riboflavin synthase, EC 2.5.1.9
   2 6,7-Dimethyl-8-(1-D-ribityl)lumazine → 4-(1-D-Ribitylamino)-5-aminouracil + Riboflavin  (cytosol)

75. Riboflavin kinase, EC 2.7.1.26
   ATP + Riboflavin → ADP + FMN + H+  (cytosol)
   Genes: WP_013377319.1 or WP_013377580.1

76. FMN adenylyltransferase, EC 2.7.7.2
   ATP + FMN + H+ → FAD + Diphosphate  (cytosol)
   Genes: WP_013377319.1

77. Erythrose 4-phosphate dehydrogenase, EC 1.2.1.72
   D-Erythrose 4-phosphate + H2O + NAD+ ⇌ 4-Phospho-D-erythronate + 2 H+ + NADH  (cytosol)
   Genes: WP_002617794.1

78. Erythronate 4-phosphate (4per) dehydrogenase, EC 1.1.1.290
   4-Phospho-D-erythronate + NAD+ ⇌ H+ + NADH + 2-Oxo-3-hydroxy-4-phosphobutanoate  (cytosol)

79. O-Phospho-4-hydroxy-L-threonine:2-oxoglutarate aminotransferase, EC 2.6.1.52
   L-Glutamate + 2-Oxo-3-hydroxy-4-phosphobutanoate ⇌ 2-Oxoglutarate + O-Phospho-4-hydroxy-L-threonine  (cytosol)
   Genes: WP_013376935.1

80. FAD reductase, EC 1.5.1.45
   FAD + H+ + NADH → FADH2 + NAD+  (cytosol)
   Genes: WP_013375518.1

81. GDP diphosphokinase, EC 2.7.6.5
   ATP + GDP → AMP + H+ + Guanosine 3',5'-bis(diphosphate)  (cytosol)
   Genes: WP_002612680.1 or WP_002617476.1

82. Guanosine-3',5'-bis(diphosphate) 3'-diphosphatase, EC 3.1.7.2
   H2O + Guanosine 3',5'-bis(diphosphate) → GDP + Diphosphate  (cytosol)
   Genes: WP_002617476.1 or WP_013376873.1

83. Gamma-glutamylcysteine synthetase, EC 6.3.2.2
   ATP + L-Cysteine + L-Glutamate → ADP + Gamma-L-Glutamyl-L-cysteine + H+ + Phosphate  (cytosol)

84. Glutathione synthetase, EC 6.3.2.3
   ATP + Gamma-L-Glutamyl-L-cysteine + Glycine → ADP + Reduced glutathione + H+ + Phosphate  (cytosol)
   Genes: WP_002610221.1

85. Formaldehyde glutathione ligase (spontaneous), EC 4.4.1.22
   Formaldehyde + Reduced glutathione ⇌ Hydroxymethylglutathione  (cytosol)
   Genes: none (spontaneous)

86. Formaldehyde dehydrogenase, EC 1.1.1, 1.1.1.284
   Hydroxymethylglutathione + NAD+ ⇌ S-Formylglutathione + H+ + NADH  (cytosol)
   Genes: WP_002617742.1

87. S-Formylglutathione hydralase, EC 3.1.2.12
   S-Formylglutathione + H2O → Formate + Reduced glutathione + H+  (cytosol)
   Genes: WP_002617732.1

88. Glutathione oxidoreductase, EC 1.8.1.7
   Oxidized glutathione + H+ + NADPH ⇌ 2 Reduced glutathione + NADP+  (cytosol)
   Genes: WP_002610612.1

89. Glutathione hydralase (periplasmic), EC 3.4.19, 3.4.19.13
   Reduced glutathione + H2O → Cys-Gly + L-Glutamate  (periplasm)
   Genes: WP_002612010.1

90. GTP cyclohydrolase I, EC 3.5.4.16
   GTP + H2O → 2-Amino-4-hydroxy-6-(erythro-1,2,3-trihydroxypropyl)dihydropteridine triphosphate + Formate + H+  (cytosol)
   Genes: WP_002614230.1 or WP_075298646.1

91. Dihydroneopterin triphosphate pyrophosphatase, EC 3.6.1.67
   2-Amino-4-hydroxy-6-(erythro-1,2,3-trihydroxypropyl)dihydropteridine triphosphate + H2O → Dihydroneopterin monophosphate + H+ + Diphosphate  (cytosol)
   Genes: WP_002612949.1 or WP_013375394.1 or WP_037583882.1

92. Dihydroneopterin monophosphate dephosphorylase, EC 3.6.1.-
   Dihydroneopterin monophosphate + H2O → Dihydroneopterin + Phosphate  (cytosol)
   Genes: WP_002614909.1 or WP_013375394.1

93. Dihydroneopterin aldolase reversible, EC 4.1.2.25
   Dihydroneopterin ⇌ 6-hydroxymethyl dihydropterin + Glycolaldehyde  (cytosol)
   Genes: WP_002610846.1

94. 6-hydroxymethyl-dihydropterin pyrophosphokinase, EC 2.7.6.3
   6-hydroxymethyl dihydropterin + ATP → 6-hydroxymethyl-dihydropterin pyrophosphate + AMP + H+  (cytosol)
   Genes: WP_013377383.1

95. GTP cyclohydrolase II (25drapp), EC 3.5.4.25
   GTP + 3 H2O → 2,5-Diamino-6-(ribosylamino)-4-(3H)-pyrimidinone 5'-phosphate + Formate + 2 H+ + Diphosphate  (cytosol)
   Genes: WP_002612978.1 or WP_013375590.1 or WP_013376881.1

96. Diaminohydroxyphosphoribosylaminopryrimidine deaminase (25drapp), EC 3.5.4.26
   2,5-Diamino-6-(ribosylamino)-4-(3H)-pyrimidinone 5'-phosphate + H+ + H2O → 5-Amino-6-(5'-phosphoribosylamino)uracil + Ammonium  (cytosol)
   Genes: WP_002615971.1 or WP_013377827.1

97. 5-amino-6-(5-phosphoribosylamino)uracil reductase, EC 1.1.1.193
   5-Amino-6-(5'-phosphoribosylamino)uracil + H+ + NADPH → 5-Amino-6-(5'-phosphoribitylamino)uracil + NADP+  (cytosol)
   Genes: WP_002615971.1

98. Pyrimidine phosphatase, EC 3.1.3.-
   5-Amino-6-(5'-phosphoribitylamino)uracil + H2O → 4-(1-D-Ribitylamino)-5-aminouracil + Phosphate  (cytosol)

99. GTP diphosphokinase, EC 2.7.6.5
   ATP + GTP → AMP + Guanosine 3'-diphosphate 5'-triphosphate + H+  (cytosol)
   Genes: WP_002612680.1 or WP_002617476.1

100. Guanosine 3'-diphosphate 5'-triphosphate 3'-diphosphatase, EC 3.1.7.2
   Guanosine 3'-diphosphate 5'-triphosphate + H2O → GTP + Diphosphate  (cytosol)
   Genes: WP_002617476.1 or WP_013376873.1

101. Hydroxymethylpyrimidine kinase (ATP), EC 2.7.1.49
   4-Amino-5-hydroxymethyl-2-methylpyrimidine + ATP → 4-Amino-2-methyl-5-phosphomethylpyrimidine + ADP + H+  (cytosol)
   Genes: WP_002610196.1 or WP_002619337.1 or WP_037584112.1

102. Isochorismate synthase, EC 5.4.4.2
   Chorismate ⇌ Isochorismate  (cytosol)
   Genes: WP_002620340.1 or WP_013375826.1

103. Isochorismatase, EC 3.3.2.1
   H2O + Isochorismate → 2,3-Dihydro-2,3-dihydroxybenzoate + Pyruvate  (cytosol)
   Genes: WP_002612700.1

104. 2,3-dihydro-2,3-dihydroxybenzoate dehydrogenase, EC 1.3.1.28
   2,3-Dihydro-2,3-dihydroxybenzoate + NAD+ ⇌ 2,3-Dihydroxybenzoate + H+ + NADH  (cytosol)
   Genes: WP_013375827.1

105. 2,3-dihydroxybenzoate adenylate synthase, EC 2.7.7.58
   2,3-Dihydroxybenzoate + ATP + H+ → (2,3-Dihydroxybenzoyl)adenylate + Diphosphate  (cytosol)
   Genes: WP_002612684.1

106. Enterochelin synthase
   3 (2,3-Dihydroxybenzoyl)adenylate + 3 L-seryl-AMP → 6 AMP + Enterochelin + 9 H+  (cytosol)
   Genes: WP_002615512.1

107. Lipoyl(octanoyl) transferase
   H+ + Octanoyl-ACP (n-C8:0ACP) → Acyl carrier protein + Octanoate (protein bound)  (cytosol)
   Genes: WP_002612975.1

108. 3-methyl-2-oxobutanoate hydroxymethyltransferase, EC 2.1.2.11
   3-Methyl-2-oxobutanoate + H2O + 5,10-Methylenetetrahydrofolate → 2-Dehydropantoate + 5,6,7,8-Tetrahydrofolate  (cytosol)
   Genes: WP_013377183.1

109. 2-dehydropantoate 2-reductase, EC 1.1.1.169
   2-Dehydropantoate + H+ + NADPH → NADP+ + (R)-Pantoate  (cytosol)
   Genes: WP_013377490.1

110. NAD diphosphatase, EC 3.6.1.9
   H2O + NAD+ → AMP + 2 H+ + NMN  (cytosol)
   Genes: WP_002617116.1 or WP_081465954.1

111. Nicotinamide-nucleotide adenylyltransferase, EC 2.7.7.18
   ATP + H+ + NMN → NAD+ + Diphosphate  (cytosol)
   Genes: WP_013376372.1

112. NAD kinase, EC 2.7.1.23
   ATP + NAD+ → ADP + H+ + NADP+  (cytosol)
   Genes: WP_013377111.1

113. NAD synthase (nh3), EC 6.3.1.5
   ATP + Deamino-NAD+ + Ammonium → AMP + H+ + NAD+ + Diphosphate  (cytosol)
   Genes: WP_002619284.1

114. Nmn hydrolysis, EC 3.1.3.5
   H2O + NMN → Phosphate + N Ribosylnicotinamide C11H15N2O5  (extracellular space)
   Genes: WP_037584195.1

115. Nicotinamidase, EC 3.5.1.19
   H2O + Nicotinamide → Nicotinate + Ammonium  (cytosol)
   Genes: WP_013377238.1

116. Nicotinic acid mononucleotide pyrophosphorylase, EC 6.3.4.21
   ATP + H2O + Nicotinate + 5-Phospho-alpha-D-ribose 1-diphosphate → ADP + Nicotinate D-ribonucleotide + Phosphate + Diphosphate  (cytosol)
   Genes: WP_013377199.1

117. Ribosylnicotinamide kinase, EC 2.7.1.22
   ATP + N Ribosylnicotinamide C11H15N2O5 → ADP + H+ + NMN  (cytosol)
   Genes: WP_002612717.1

118. (L-seryl)adenylate synthase
   ATP + H+ + L-Serine ⇌ Diphosphate + L-seryl-AMP  (cytosol)
   Genes: WP_002612665.1

119. O-succinylbenzoate-CoA synthase, EC 4.2.1.113
   2-Succinyl-6-hydroxy-2,4-cyclohexadiene-1-carboxylate → H2O + O-Succinylbenzoate  (cytosol)

120. O-succinylbenzoate-CoA ligase, EC 6.2.1.26
   ATP + CoA + O-Succinylbenzoate → AMP + Diphosphate + O-Succinylbenzoyl-CoA  (cytosol)
   Genes: WP_013376028.1

121. Naphthoate synthase, EC 4.1.3.36
   O-Succinylbenzoyl-CoA → CoA + 1,4-Dihydroxy-2-naphthoate  (cytosol)
   Genes: WP_013374873.1

122. Coproporphyrinogen oxidase (O2 required), EC 1.3.3.3
   Coproporphyrinogen III + 2 H+ + O2 → 2 CO2 + 2 H2O + Protoporphyrinogen IX  (cytosol)
   Genes: WP_002612526.1 or WP_002616871.1 or WP_013377704.1

123. Protoporphyrinogen oxidase (aerobic), EC 1.3.3.4
   1.5 O2 + Protoporphyrinogen IX → 3 H2O + Protoporphyrin  (cytosol)
   Genes: WP_002614288.1

124. Oxygen Independent coproporphyrinogen-III oxidase, EC 1.3.99.22
   2 S-Adenosyl-L-methionine + Coproporphyrinogen III → 2 CO2 + 2 5'-Deoxyadenosine + 2 L-Methionine + Protoporphyrinogen IX  (cytosol)
   Genes: WP_002612526.1

125. Glutamate-1-semialdehyde aminotransferase, EC 5.4.3.8
   L-Glutamate 1-semialdehyde ⇌ 5-Amino-4-oxopentanoate  (cytosol)
   Genes: WP_013374300.1 or WP_013375823.1 or WP_013378188.1

126. Porphobilinogen synthase, EC 4.2.1.24
   2 5-Amino-4-oxopentanoate → H+ + 2 H2O + Porphobilinogen  (cytosol)
   Genes: WP_037584203.1

127. Hydroxymethylbilane synthase, EC 4.3.1.8
   H2O + 4 Porphobilinogen → Hydroxymethylbilane + 4 Ammonium  (cytosol)
   Genes: WP_002617232.1

128. Uroporphyrinogen-III synthase, EC 4.2.1.75
   Hydroxymethylbilane → H2O + Uroporphyrinogen III  (cytosol)
   Genes: WP_002618222.1 or WP_081466002.1

129. Uroporphyrinogen methyltransferase, EC 2.1.1.107
   2 S-Adenosyl-L-methionine + Uroporphyrinogen III → 2 S-Adenosyl-L-homocysteine + Dihydrosirohydrochlorin + H+  (cytosol)
   Genes: WP_002618222.1

130. Sirohydrochlorin dehydrogenase (NAD), EC 1.3.1.76
   Dihydrosirohydrochlorin + NAD+ → H+ + NADH + Sirohydrochlorin  (cytosol)
   Genes: WP_002618222.1 or WP_013375501.1

131. SHCHD3
   Dihydrosirohydrochlorin + NAD+ → H+ + NADH + Sirohydrochlorin 2  (cytosol)
   Genes: WP_002618222.1

132. Uroporphyrinogen decarboxylase (uroporphyrinogen III), EC 4.1.1.37
   4 H+ + Uroporphyrinogen III → 4 CO2 + Coproporphyrinogen III  (cytosol)
   Genes: WP_002616430.1

133. Glutamyl-tRNA reductase, EC 1.2.1.70
   L-Glutamyl-tRNA(Glu) + H+ + NADPH → L-Glutamate 1-semialdehyde + NADP+ + TRNA (Glu)  (cytosol)
   Genes: WP_013375718.1

134. Glutamyl-tRNA synthetase, EC 6.1.1.24
   ATP + L-Glutamate + TRNA (Glu) → AMP + L-Glutamyl-tRNA(Glu) + Diphosphate  (cytosol)
   Genes: WP_002619412.1 or WP_013375733.1

Subsystem: Cofactor and Prosthetic Group Biosynthesis